MapMan bin: Chromatin organisation > post-translational histone modification > histone lysine methylation > JmjC group histone demethylase activities > histone demethylase (PKDM12)
Species: Zoysia japonica ssp. nagirizaki
Database: MapMan bin assignment (PLAZA 5.0)
Identifier: 12.3.3.8.8
Parent bin: Chromatin organisation > post-translational histone modification > histone lysine methylation > JmjC group histone demethylase activities

Genes assigned to this bin (1):
- Zjn_sc00008.1.g09410.1.sm.mkhc
